A KEGG organism pathway
Organism: Geobacter pickeringii (Prokaryotes > Bacteria > Thermodesulfobacteriota > Geobacter)
Genes are placed on KEGG's reference pathway by orthology. The organism may not use every step.

Reaction sequence 1:
1. Chorismate => 3-[(1-Carboxyvinyl)oxy]benzoate. Chorismate <=> 3-[(1-Carboxyvinyl)oxy]benzoate + H2O (R10666, EC 4.2.1.151). Catalysed by chorismate dehydratase: GPICK_05595.
2. 3-[(1-Carboxyvinyl)oxy]benzoate => 6-Amino-6-deoxyfutalosine. S-Adenosyl-L-methionine + 3-[(1-Carboxyvinyl)oxy]benzoate + H2O <=> 6-Amino-6-deoxyfutalosine + L-Methionine + HCO3- (R10667, EC 2.5.1.120). Catalysed by aminodeoxyfutalosine synthase: GPICK_15520.
3. 6-Amino-6-deoxyfutalosine => Futalosine. 6-Amino-6-deoxyfutalosine + H2O <=> Futalosine + Ammonia (R10695, EC 3.5.4.40). Catalysed by aminodeoxyfutalosine deaminase: GPICK_08120.
4. Futalosine => Dehypoxanthine futalosine. Futalosine + H2O <=> Dehypoxanthine futalosine + Hypoxanthine (R08587, EC 3.2.2.26). Catalysed by futalosine hydrolase: GPICK_15470.
5. Dehypoxanthine futalosine => Cyclic dehypoxanthine futalosine. Dehypoxanthine futalosine + S-Adenosyl-L-methionine <=> Cyclic dehypoxanthine futalosine + 5'-Deoxyadenosine + L-Methionine (R08588, EC 1.21.98.1). Catalysed by cyclic dehypoxanthinyl futalosine synthase: GPICK_15515.
6. Cyclic dehypoxanthine futalosine => 1,4-Dihydroxy-6-naphthoate. Cyclic dehypoxanthine futalosine <=> 1,4-Dihydroxy-6-naphthoate + Glycerone (R08589, EC 4.1.99.29). Catalysed by 5,8-dihydroxy-2-naphthoate synthase: GPICK_15465.

Further reactions:
4-Hydroxybenzoate + all-trans-Polyprenyl diphosphate => 4-Hydroxy-3-polyprenylbenzoate. all-trans-Polyprenyl diphosphate + 4-Hydroxybenzoate <=> 4-Hydroxy-3-polyprenylbenzoate + Diphosphate (R05000, EC 2.5.1.39). Catalysed by 4-hydroxybenzoate polyprenyltransferase: GPICK_15530.
2-Methoxy-6-all-trans-polyprenyl-1,4-benzoquinol => 5-Methoxy-2-methyl-3-(all-trans-polyprenyl)benzene-1,4-diol. S-Adenosyl-L-methionine + 2-Methoxy-6-all-trans-polyprenyl-1,4-benzoquinol <=> S-Adenosyl-L-homocysteine + 5-Methoxy-2-methyl-3-(all-trans-polyprenyl)benzene-1,4-diol (R09737, EC 2.1.1.201). Catalysed by demethylmenaquinone methyltransferase / 2-methoxy-6-polyprenyl-1,4-benzoquinol methylase: GPICK_11895.
Demethylmenaquinol => Menaquinol. Demethylmenaquinol + S-Adenosyl-L-methionine <=> Menaquinol + S-Adenosyl-L-homocysteine (R09736, EC 2.1.1.163). Catalysed by demethylmenaquinone methyltransferase / 2-methoxy-6-polyprenyl-1,4-benzoquinol methylase: GPICK_11895.
4-Hydroxy-3-polyprenylbenzoate => 2-Polyprenylphenol. 2-Polyprenylphenol + CO2 <=> 4-Hydroxy-3-polyprenylbenzoate (R04985, EC 4.1.1.98). Catalysed by 4-hydroxy-3-polyprenylbenzoate decarboxylase: GPICK_10910, GPICK_15540; flavin prenyltransferase: GPICK_15525.
Phylloquinone => Phylloquinol. Phylloquinone + NADH + H+ <=> Phylloquinol + NAD+ (R03816, EC 1.6.5.2). Catalysed by NAD(P)H dehydrogenase (quinone): GPICK_03495, GPICK_11640.
Menaquinone => Menaquinol. Menaquinone + H+ + NADH <=> Menaquinol + NAD+ (R02964, EC 1.6.5.2). Catalysed by NAD(P)H dehydrogenase (quinone): GPICK_03495, GPICK_11640.
2-Polyprenyl-6-methoxy-1,4-benzoquinone + S-Adenosyl-L-methionine <=> 2-Polyprenyl-3-methyl-6-methoxy-1,4-benzoquinone + S-Adenosyl-L-homocysteine (R08774). Catalysed by demethylmenaquinone methyltransferase / 2-methoxy-6-polyprenyl-1,4-benzoquinol methylase: GPICK_11895.

Name of this pathway: Ubiquinone and other terpenoid-quinone biosynthesis - Geobacter pickeringii
KEGG pathway gpi00130
Class: Metabolism > Metabolism of cofactors and vitamins

Modules complete in this genome:
Menaquinone biosynthesis, futalosine pathway (M00930)
